# Autophagy - other - Sinocyclocheilus grahami (golden-line barbel)
KEGG pathway sgh04136
Organism: Sinocyclocheilus grahami (golden-line barbel) (Eukaryotes > Animals > Fishes > Cypriniformes)
The steps and any description are KEGG's general ones. This genome's genes are matched to them by orthology.
Class: Cellular Processes > Transport and catabolism

## Interactions and regulation (reference wiring, genes placed by orthology)
  Key: -> activation, -| inhibition, => induced expression, =| repressed expression, --- binding, -+- dissociation, ..> indirect effect, -/- lost interaction, ... state change.
  rptor/107553319 [RAPTOR] --- 107564227 [MTOR]/107594963 [MTOR]
  107564227 [MTOR]/107594963 [MTOR] --- mlst8
  the complex of rptor/107553319 [RAPTOR] + 107564227 [MTOR]/107594963 [MTOR] + mlst8 -| the complex of ulk2/107597580 [ULK2] + 107554630 [ATG13]/107560090 [ATG13] + 107577413 [ATG101]/107589731 [ATG101] (phosphorylation)
  ulk2/107597580 [ULK2] -> 107554630 [ATG13]/107560090 [ATG13]
  107554630 [ATG13]/107560090 [ATG13] --- 107577413 [ATG101]/107589731 [ATG101]
  ppp2cb group (ppp2cb, ppp2cab, 107562914 [PPP2C], 107564119 [PPP2C], 107594878 [PPP2C], 107594920 [PPP2C]) -| the complex of ulk2/107597580 [ULK2] + 107554630 [ATG13]/107560090 [ATG13] + 107577413 [ATG101]/107589731 [ATG101] (dephosphorylation)
  pik3c3/107588167 [PIK3C3] -> 1-Phosphatidyl-D-myo-inositol (phosphorylation)
  atg10/107589034 [ATG10L] -> atg12
  atg5/107581687 [ATG5] --- atg12
  107551872 [ATG16L1]/107600818 [ATG16L1] --- the complex of atg12 + atg5/107581687 [ATG5]
  the complex of 107551872 [ATG16L1]/107600818 [ATG16L1] + atg12 + atg5/107581687 [ATG5] -> gabarapl2 group (gabarapl2, gabarapb, gabarapa, 107549485 [GABARAP], 107552995 [GABARAP], 107560072 [GABARAP], 107592288 [GABARAP], 107598403 [GABARAP]) (indirect effect)
  the complex of 107551872 [ATG16L1]/107600818 [ATG16L1] + atg12 + atg5/107581687 [ATG5] -> 107551927 [ATG3]/107581307 [ATG3]
  107551927 [ATG3]/107581307 [ATG3] -> gabarapl2 group
  atg4b group (atg4b, atg4c, 107562169 [ATG4], 107571953 [ATG4], 107581879 [ATG4], 107583197 [ATG4], 107591181 [ATG4], 107593167 [ATG4], 107594461 [ATG4]) -> gabarapl2 group
  atg4b group -| the complex of gabarapl2 group + Phosphatidylethanolamine
  atg7 -> atg12; gabarapl2 group

## Genes
  pik3c3 (107562280): phosphatidylinositol 3-kinase catalytic subunit type 3 [K00914; EC 2.7.1.137]
  107588167: phosphatidylinositol 3-kinase catalytic subunit type 3-like isoform X1 [K00914; EC 2.7.1.137]
  107562914: serine/threonine-protein phosphatase 2A catalytic subunit alpha isoform [K04382; EC 3.1.3.16]
  107564119: serine/threonine-protein phosphatase 2A catalytic subunit beta isoform-like [K04382; EC 3.1.3.16]
  ppp2cb (107573265): serine/threonine-protein phosphatase 2A catalytic subunit beta isoform [K04382; EC 3.1.3.16]
  107594878: serine/threonine-protein phosphatase 2A catalytic subunit alpha isoform-like [K04382; EC 3.1.3.16]
  107594920: serine/threonine-protein phosphatase 2A catalytic subunit alpha isoform-like [K04382; EC 3.1.3.16]
  ppp2cab (107603261): serine/threonine-protein phosphatase 2A catalytic subunit alpha isoform [K04382; EC 3.1.3.16]
  107564227: serine/threonine-protein kinase mTOR [K07203; EC 2.7.11.1]
  107594963: serine/threonine-protein kinase mTOR-like [K07203; EC 2.7.11.1]
  107553319: regulatory associated protein of mTOR [K07204]
  rptor (107591918): regulatory-associated protein of mTOR isoform X1 [K07204]
  mlst8 (107584222): target of rapamycin complex subunit LST8 [K08266]
  ulk2 (107586251): serine/threonine-protein kinase ULK2 isoform X1 [K08269; EC 2.7.11.1]
  107597580: serine/threonine-protein kinase ULK2-like [K08269; EC 2.7.11.1]
  107554630: autophagy-related protein 13 isoform X1 [K08331]
  107560090: autophagy-related protein 13-like [K08331]
  107556101: phosphoinositide 3-kinase regulatory subunit 4-like isoform X1 [K08333; EC 2.7.11.1]
  107588487: phosphoinositide 3-kinase regulatory subunit 4-like [K08333; EC 2.7.11.1]
  becn1 (107571851): beclin-1 [K08334]
  atg12 (107598427): ubiquitin-like protein ATG12 [K08336]
  atg7 (107564286): ubiquitin-like modifier-activating enzyme ATG7 [K08337]
  atg5 (107551724): autophagy protein 5 [K08339]
  107581687: autophagy protein 5-like [K08339]
  107549485: gamma-aminobutyric acid receptor-associated protein-like 1 isoform X1 [K08341]
  107552995: gamma-aminobutyric acid receptor-associated protein [K08341]
  gabarapl2 (107555691): gamma-aminobutyric acid receptor-associated protein-like 2 [K08341]
  107560072: gamma-aminobutyric acid receptor-associated protein-like 2 [K08341]
  gabarapb (107561519): gamma-aminobutyric acid receptor-associated protein [K08341]
  107592288: gamma-aminobutyric acid receptor-associated protein-like [K08341]
  107598403: gamma-aminobutyric acid receptor-associated protein-like 1 [K08341]
  gabarapa (107599946): gamma-aminobutyric acid receptor-associated protein-like [K08341]
  atg4b (107552278): cysteine protease ATG4B isoform X1 [K08342; EC 3.4.22.-]
  atg4c (107556554): cysteine protease ATG4C-like [K08342; EC 3.4.22.-]
  107562169: cysteine protease ATG4A-like isoform X1 [K08342; EC 3.4.22.-]
  107571953: cysteine protease ATG4D-like isoform X1 [K08342; EC 3.4.22.-]
  107581879: cysteine protease ATG4A-like isoform X1 [K08342; EC 3.4.22.-]
  107583197: cysteine protease ATG4D-like [K08342; EC 3.4.22.-]
  107591181: cysteine protease ATG4C-like isoform X1 [K08342; EC 3.4.22.-]
  107593167: cysteine protease ATG4B-like isoform X1 [K08342; EC 3.4.22.-]
  107594461: cysteine protease ATG4D-like isoform X1 [K08342; EC 3.4.22.-]
  107551927: ubiquitin-like-conjugating enzyme ATG3 isoform X1 [K08343]
  107581307: ubiquitin-like-conjugating enzyme ATG3 [K08343]
  107589034: ubiquitin-like-conjugating enzyme ATG10 isoform X1 [K17888]
  atg10 (107602076): ubiquitin-like-conjugating enzyme ATG10 isoform X1 [K17888]
  107551872: autophagy-related protein 16-1-like isoform X1 [K17890]
  107600818: autophagy-related protein 16-1-like isoform X1 [K17890]
  107559259: autophagy-related protein 2 homolog A-like [K17906]
  107561662: autophagy-related protein 2 homolog B-like [K17906]
  atg2b (107586818): autophagy-related protein 2 homolog B isoform X1 [K17906]
  atg2a (107589106): LOW QUALITY PROTEIN: autophagy-related protein 2 homolog A [K17906]
  107554763: autophagy-related protein 9A-like [K17907]
  107555397: LOW QUALITY PROTEIN: autophagy-related protein 9A-like [K17907]
  107584826: autophagy-related protein 9A-like [K17907]
  107599667: autophagy-related protein 9A-like [K17907]
  wipi2 (107581714): WD repeat domain phosphoinositide-interacting protein 2 isoform X1 [K17908]
  wipi1 (107590389): WD repeat domain phosphoinositide-interacting protein 1-like isoform X1 [K17908]
  107591798: WD repeat domain phosphoinositide-interacting protein 2 [K17908]
  107601272: WD repeat domain phosphoinositide-interacting protein 1-like isoform X1 [K17908]
  107577413: autophagy-related protein 101 [K19730]
  107589731: autophagy-related protein 101-like [K19730]
